Cagra.2516s0014 targets
Capsella grandiflora, PlantRegMap

Method: promoter scan with the factor's binding motif, no further support

Genes with the motif in their promoter (279):
Cagra.0001s0009, Cagra.0001s0018, Cagra.0026s0012, Cagra.0043s0014, Cagra.0043s0026, Cagra.0050s0095, Cagra.0053s0012, Cagra.0056s0002, Cagra.0084s0075, Cagra.0084s0076, Cagra.0086s0023, Cagra.0096s0037, Cagra.0096s0063, Cagra.0110s0009, Cagra.0114s0023, Cagra.0133s0004, Cagra.0147s0008, Cagra.0149s0006, Cagra.0153s0001, Cagra.0154s0036, Cagra.0216s0010, Cagra.0239s0038, Cagra.0239s0039, Cagra.0239s0069, Cagra.0239s0075,
Cagra.0248s0037, Cagra.0248s0075, Cagra.0248s0090, Cagra.0248s0120, Cagra.0248s0139, Cagra.0255s0039, Cagra.0263s0020, Cagra.0316s0069, Cagra.0327s0002, Cagra.0352s0013, Cagra.0402s0034, Cagra.0407s0003, Cagra.0434s0056, Cagra.0444s0003, Cagra.0448s0049, Cagra.0450s0029, Cagra.0483s0070, Cagra.0542s0035, Cagra.0551s0007, Cagra.0562s0054, Cagra.0566s0009, Cagra.0566s0011, Cagra.0567s0022, Cagra.0568s0125, Cagra.0568s0166,
Cagra.0568s0188, Cagra.0578s0067, Cagra.0596s0016, Cagra.0596s0046, Cagra.0596s0047, Cagra.0605s0041, Cagra.0612s0062, Cagra.0612s0107, Cagra.0690s0040, Cagra.0779s0011, Cagra.0779s0012, Cagra.0799s0011, Cagra.0799s0017, Cagra.0799s0099, Cagra.0802s0002, Cagra.0802s0003, Cagra.0812s0012, Cagra.0812s0013, Cagra.0824s0099, Cagra.0844s0010, Cagra.0876s0025, Cagra.0876s0032, Cagra.0876s0033, Cagra.0878s0011, Cagra.0887s0002,
Cagra.0891s0090, Cagra.0906s0027, Cagra.0925s0007, Cagra.0925s0008, Cagra.0925s0033, Cagra.0926s0059, Cagra.0926s0073, Cagra.0993s0014, Cagra.0993s0066, Cagra.0993s0078, Cagra.1013s0026, Cagra.10245s0001, Cagra.10304s0016, Cagra.1043s0038, Cagra.10510s0003, Cagra.10637s0004, Cagra.10664s0005, Cagra.1078s0010, Cagra.1085s0019, Cagra.1085s0042, Cagra.1085s0078, Cagra.1100s0003, Cagra.1148s0017, Cagra.1177s0001, Cagra.1216s0018,
Cagra.1225s0016, Cagra.1225s0102, Cagra.1226s0012, Cagra.1226s0013, Cagra.12428s0003, Cagra.12428s0006, Cagra.12428s0012, Cagra.1261s0002, Cagra.1305s0015, Cagra.13170s0007, Cagra.1365s0033, Cagra.1365s0034, Cagra.1383s0074, Cagra.1398s0022, Cagra.1399s0009, Cagra.14044s0004, Cagra.14450s0001, Cagra.15036s0020, Cagra.1508s0022, Cagra.1508s0148, Cagra.1508s0159, Cagra.15150s0003, Cagra.1517s0027, Cagra.1535s0015, Cagra.15537s0001,
Cagra.1562s0035, Cagra.15822s0012, Cagra.15822s0013, Cagra.1582s0019, Cagra.1595s0003, Cagra.1595s0007, Cagra.15994s0001, Cagra.1618s0006, Cagra.1629s0002, Cagra.1629s0054, Cagra.1629s0074, Cagra.16459s0002, Cagra.1655s0002, Cagra.1659s0012, Cagra.1671s0090, Cagra.1671s0127, Cagra.1671s0182, Cagra.1671s0187, Cagra.1671s0292, Cagra.1688s0002, Cagra.17128s0001, Cagra.1725s0037, Cagra.1725s0044, Cagra.1725s0074, Cagra.1725s0075,
Cagra.17825s0001, Cagra.17923s0001, Cagra.1850s0016, Cagra.18800s0005, Cagra.19052s0001, Cagra.1952s0019, Cagra.1961s0079, Cagra.1968s0058, Cagra.19904s0001, Cagra.2027s0003, Cagra.20454s0001, Cagra.20464s0001, Cagra.2097s0010, Cagra.2104s0030, Cagra.2117s0042, Cagra.21458s0001, Cagra.2171s0009, Cagra.2231s0024, Cagra.2238s0004, Cagra.2238s0005, Cagra.2240s0051, Cagra.2261s0004, Cagra.2306s0033, Cagra.2310s0018, Cagra.2350s0050,
Cagra.2350s0106, Cagra.2374s0054, Cagra.2374s0055, Cagra.2407s0003, Cagra.2411s0001, Cagra.2420s0016, Cagra.2440s0004, Cagra.2455s0005, Cagra.2471s0001, Cagra.2471s0029, Cagra.2489s0004, Cagra.2494s0016, Cagra.2515s0069, Cagra.2515s0070, Cagra.2516s0016, Cagra.2542s0003, Cagra.2622s0050, Cagra.2625s0016, Cagra.26283s0002, Cagra.2657s0002, Cagra.2692s0001, Cagra.2776s0013, Cagra.2848s0024, Cagra.2848s0075, Cagra.2849s0006,
Cagra.2858s0002, Cagra.28859s0001, Cagra.2920s0010, Cagra.2925s0023, Cagra.2935s0004, Cagra.30168s0001, Cagra.3030s0001, Cagra.3030s0003, Cagra.3060s0004, Cagra.3060s0007, Cagra.3072s0001, Cagra.3160s0001, Cagra.3198s0001, Cagra.3271s0004, Cagra.3343s0003, Cagra.3366s0021, Cagra.3501s0019, Cagra.3501s0104, Cagra.3501s0153, Cagra.3501s0160, Cagra.3527s0022, Cagra.3651s0003, Cagra.3678s0001, Cagra.3744s0012, Cagra.3756s0001,
Cagra.3954s0002, Cagra.3954s0004, Cagra.4006s0025, Cagra.4031s0022, Cagra.4093s0003, Cagra.4118s0003, Cagra.4169s0004, Cagra.4205s0010, Cagra.4268s0004, Cagra.4395s0192, Cagra.4396s0039, Cagra.4909s0045, Cagra.4960s0006, Cagra.5118s0018, Cagra.5323s0004, Cagra.5323s0011, Cagra.5414s0011, Cagra.5414s0042, Cagra.5428s0002, Cagra.5497s0030, Cagra.5627s0005, Cagra.5647s0061, Cagra.5770s0001, Cagra.5862s0018, Cagra.5890s0001,
Cagra.6133s0032, Cagra.6160s0040, Cagra.6211s0002, Cagra.6254s0008, Cagra.6307s0001, Cagra.6362s0002, Cagra.6372s0009, Cagra.6372s0010, Cagra.6788s0004, Cagra.6845s0067, Cagra.6942s0003, Cagra.6942s0036, Cagra.6943s0030, Cagra.7053s0020, Cagra.7286s0010, Cagra.7354s0001, Cagra.7354s0002, Cagra.7865s0016, Cagra.7888s0006, Cagra.8085s0004, Cagra.8153s0001, Cagra.8436s0002, Cagra.8563s0005, Cagra.8632s0005, Cagra.8632s0010,
Cagra.8874s0013, Cagra.9415s0003, Cagra.9593s0001, Cagra.9801s0003
